Organism: Carpinus fangiana
Source: MapMan bin assignment (PLAZA 5.0)

Genes assigned to this bin (5):
Cfa026732, Cfa017910, Cfa023231, Cfa006786, Cfa004747

MapMan bin: Amino acid metabolism > biosynthesis > aspartate family > aspartate-derived amino acids > isoleucine > valine/leucine/isoleucine aminotransferase
Identifier: 4.1.2.2.8.6
Parent bin: Amino acid metabolism > biosynthesis > aspartate family > aspartate-derived amino acids > isoleucine
